Isopentenyl diphosphate biosynthesis via DXP pathway in Thermanaerovibrio acidaminovorans DSM 6589

Class: Isoprenoid biosynthesis. Proteins placed by automatic annotation (unreviewed entries).

Sub-pathway: isopentenyl diphosphate from 1-deoxy-D-xylulose 5-phosphate
Step 1 of 6: 1-deoxy-D-xylulose-5-phosphate reductoisomerase (EC 1.1.1.267). Genes: dxr (Taci_0933, D1BA62)
  2-C-methyl-D-erythritol 4-phosphate + NADP(+) = 1-deoxy-D-xylulose 5-phosphate + NADPH + H(+) [RHEA:13717]
Step 3 of 6: 4-(cytidine 5'-diphospho)-2-C-methyl-D-erythritol kinase (EC 2.7.1.148). Genes: ispE (Taci_0771, D1B9Q1)
  4-CDP-2-C-methyl-D-erythritol + ATP = 4-CDP-2-C-methyl-D-erythritol 2-phosphate + ADP + H(+) [RHEA:18437]
Step 4 of 6: 2-C-methyl-D-erythritol 2,4-cyclodiphosphate synthase (EC 4.6.1.12). Genes: ispF (Taci_1001, D1B5E2)
  4-CDP-2-C-methyl-D-erythritol 2-phosphate = 2-C-methyl-D-erythritol 2,4-cyclic diphosphate + CMP [RHEA:23864]
Step 5 of 6: (E)-4-hydroxy-3-methylbut-2-enyl-diphosphate synthase (flavodoxin) (EC 1.17.7.3). Genes: ispG (Taci_0931, D1BA60)
  (2E)-4-hydroxy-3-methylbut-2-enyl diphosphate + oxidized [flavodoxin] + H2O + 2 H(+) = 2-C-methyl-D-erythritol 2,4-cyclic diphosphate + reduced [flavodoxin] [RHEA:43604]
Step 6 of 6: 4-hydroxy-3-methylbut-2-enyl diphosphate reductase (EC 1.17.7.4). Genes: ispH (Taci_1028, D1B5G9)
  dimethylallyl diphosphate + 2 oxidized [2Fe-2S]-[ferredoxin] + H2O = (2E)-4-hydroxy-3-methylbut-2-enyl diphosphate + 2 reduced [2Fe-2S]-[ferredoxin] + 2 H(+) [RHEA:24825]
  isopentenyl diphosphate + 2 oxidized [2Fe-2S]-[ferredoxin] + H2O = (2E)-4-hydroxy-3-methylbut-2-enyl diphosphate + 2 reduced [2Fe-2S]-[ferredoxin] + 2 H(+) [RHEA:24488]
